# Non-homologous end-joining - Mycolicibacterium senegalense
KEGG pathway msen03450
Organism: Mycolicibacterium senegalense (Prokaryotes > Bacteria > Actinomycetota > Mycolicibacterium)
Genes are placed on KEGG's reference pathway by orthology. The organism may not use every step.
Class: Genetic Information Processing > Replication and repair

Nonhomologous end joining (NHEJ) eliminates DNA double-strand breaks (DSBs) by direct ligation. NHEJ involves binding of the KU heterodimer to double-stranded DNA ends, recruitment of DNA-PKcs (MRX complex in yeast), processing of ends, and recruitment of the DNA ligase IV (LIG4)-XRCC4 complex, which brings about ligation. A recent study shows that bacteria accomplish NHEJ using just two proteins (Ku and DNA ligase), whereas eukaryotes require many factors. NHEJ repairs DSBs at all stages of the cell cycle, bringing about the ligation of two DNA DSBs without the need for sequence homology, and so is error-prone.

Genes
  K3U95_23375: Ku protein [K10979]
  K3U95_23345: ATP-dependent DNA ligase [K01971; EC 6.5.1.1]
